Pathway: Toluene degradation - Pseudanabaenococcus habilitatus
KEGG pathway synp00623
Organism: Pseudanabaenococcus habilitatus (Prokaryotes > Bacteria > Cyanobacteriota > Pseudanabaenococcus)
Derived from the reference map by orthology, which does not show that the pathway is active here.
Class: Metabolism > Xenobiotics biodegradation and metabolism

Reactions:
- 3-Chloro-2-methyldienelactone => 3-Chloro-2-methylmaleylacetate. 3-Chloro-2-methyldienelactone + H2O <=> 3-Chloro-2-methylmaleylacetate (R09220, EC 3.1.1.45). Catalysed by carboxymethylenebutenolidase: Syn7502_01864.
- 2-Chloro-5-methyl-cis-dienelactone => 2-Chloro-5-methylmaleylacetate. 2-Chloro-5-methyl-cis-dienelactone + H2O <=> 2-Chloro-5-methylmaleylacetate (R09222, EC 3.1.1.45). Catalysed by carboxymethylenebutenolidase: Syn7502_01864.
